5-methoxycarbonylmethyl-2-thiouridine-tRNA biosynthesis in Lentinus brumalis

Class: tRNA modification. Proteins placed by automatic annotation (unreviewed entries).

Member: tRNA carboxymethyluridine synthase (EC 2.3.1.311). Genes: OH76DRAFT_1395453 (A0A371DV12)
  uridine(34) in tRNA + acetyl-CoA + S-adenosyl-L-methionine + H2O = 5-(carboxymethyl)uridine(34) in tRNA + 5'-deoxyadenosine + L-methionine + CoA + 2 H(+) [RHEA:61020]
Other members. Genes: UBA4 (OH76DRAFT_1409474, A0A371CUN1), OH76DRAFT_1383403 (A0A371D860), OH76DRAFT_1401007 (A0A371DHT3), URM1 (OH76DRAFT_1400375, A0A371DJ68), NCS6 (OH76DRAFT_1399617, A0A371DKH0), OH76DRAFT_1454082 (A0A371DKY9), OH76DRAFT_1397642 (A0A371DRT1), OH76DRAFT_1396285 (A0A371DTV9), NCS2 (OH76DRAFT_1395204, A0A371DY34)
